L-alanine degradation via transaminase pathway in Metarhizium brunneum

Class: Amino-acid degradation. Proteins placed by automatic annotation (unreviewed entries).

Other members. Genes: G6M90_00g039030 (A0A7D5Z751)
